MapMan bin: Protein modification > phosphorylation > protein kinase (VPS15)
Species: Petunia axillaris
Database: MapMan bin assignment (PLAZA 5.0)
Identifier: 18.4.18
Parent bin: Protein modification > phosphorylation

Genes assigned to this bin (1):
- Peaxi162Scf01157g00011
